# Ribosome - Neisseria shayeganii
KEGG pathway nsg03010
Organism: Neisseria shayeganii (Prokaryotes > Bacteria > Betaproteobacteria > Neisseria)
Projected from a reference pathway through KEGG orthologs, so not all of it need apply to this organism.
Class: Genetic Information Processing > Translation

[Genes]
* rpsA (H3L94_06460): 30S ribosomal protein S1 [K02945]
* rpsB (H3L94_11310): 30S ribosomal protein S2 [K02967]
* rpsC (H3L94_10365): 30S ribosomal protein S3 [K02982]
* rpsD (H3L94_10270): 30S ribosomal protein S4 [K02986]
* rpsE (H3L94_10310): 30S ribosomal protein S5 [K02988]
* rpsF (H3L94_00160): 30S ribosomal protein S6 [K02990]
* rpsG (H3L94_10415): 30S ribosomal protein S7 [K02992]
* rpsH (H3L94_10325): 30S ribosomal protein S8 [K02994]
* rpsI (H3L94_00590): 30S ribosomal protein S9 [K02996]
* rpsJ (H3L94_10400): 30S ribosomal protein S10 [K02946]
* rpsK (H3L94_10275): 30S ribosomal protein S11 [K02948]
* rpsL (H3L94_10420): 30S ribosomal protein S12 [K02950]
* rpsM (H3L94_10280): 30S ribosomal protein S13 [K02952]
* rpsN (H3L94_10330): 30S ribosomal protein S14 [K02954]
* rpsO (H3L94_05390): 30S ribosomal protein S15 [K02956]
* rpsP (H3L94_08405): 30S ribosomal protein S16 [K02959]
* rpsQ (H3L94_10350): 30S ribosomal protein S17 [K02961]
* H3L94_00170: 30S ribosomal protein S18 [K02963]
* rpsS (H3L94_10375): 30S ribosomal protein S19 [K02965]
* rpsT (H3L94_10220): 30S ribosomal protein S20 [K02968]
* H3L94_03610: 30S ribosomal protein S21 [K02970]
* rplA (H3L94_11145): 50S ribosomal protein L1 [K02863]
* rplB (H3L94_10380): 50S ribosomal protein L2 [K02886]
* rplC (H3L94_10395): 50S ribosomal protein L3 [K02906]
* rplD (H3L94_10390): 50S ribosomal protein L4 [K02926]
* rplE (H3L94_10335): 50S ribosomal protein L5 [K02931]
* rplF (H3L94_10320): 50S ribosomal protein L6 [K02933]
* rplL (H3L94_11135): 50S ribosomal protein L7/L12 [K02935]
* H3L94_00175: 50S ribosomal protein L9 [K02939]
* rplJ (H3L94_11140): 50S ribosomal protein L10 [K02864]
* rplK (H3L94_11150): 50S ribosomal protein L11 [K02867]
* rplM (H3L94_00595): 50S ribosomal protein L13 [K02871]
* rplN (H3L94_10345): 50S ribosomal protein L14 [K02874]
* rplO (H3L94_10300): 50S ribosomal protein L15 [K02876]
* rplP (H3L94_10360): 50S ribosomal protein L16 [K02878]
* rplQ (H3L94_10260): 50S ribosomal protein L17 [K02879]
* rplR (H3L94_10315): 50S ribosomal protein L18 [K02881]
* rplS (H3L94_08390): 50S ribosomal protein L19 [K02884]
* rplT (H3L94_05850): 50S ribosomal protein L20 [K02887]
* rplU (H3L94_02885): 50S ribosomal protein L21 [K02888]
* rplV (H3L94_10370): 50S ribosomal protein L22 [K02890]
* rplW (H3L94_10385): 50S ribosomal protein L23 [K02892]
* rplX (H3L94_10340): 50S ribosomal protein L24 [K02895]
* H3L94_09610: 50S ribosomal protein L25/general stress protein Ctc [K02897]
* rpmA (H3L94_02890): 50S ribosomal protein L27 [K02899]
* rpmB (H3L94_09950): 50S ribosomal protein L28 [K02902]
* rpmC (H3L94_10355): 50S ribosomal protein L29 [K02904]
* rpmD (H3L94_10305): 50S ribosomal protein L30 [K02907]
* rpmE (H3L94_10985): 50S ribosomal protein L31 [K02909]
* H3L94_02230: type B 50S ribosomal protein L31 [K02909]
* rpmF (H3L94_09880): 50S ribosomal protein L32 [K02911]
* rpmG (H3L94_09955): 50S ribosomal protein L33 [K02913]
* rpmH (H3L94_08700): 50S ribosomal protein L34 [K02914]
* rpmI (H3L94_05855): 50S ribosomal protein L35 [K02916]
* rpmJ (H3L94_02235): 50S ribosomal protein L36 [K02919]
* rpmJ (H3L94_10285): 50S ribosomal protein L36 [K02919]
* rrf (H3L94_00220): 5S ribosomal RNA [K01985]
